# Oxidative phosphorylation - Cronobacter condimenti
KEGG pathway ccon00190
Organism: Cronobacter condimenti (Prokaryotes > Bacteria > Enterobacteria > Cronobacter)
The steps and any description are KEGG's general ones. This genome's genes are matched to them by orthology.
Class: Metabolism > Energy metabolism

Reactions
Succinate + Quinone => Fumarate + Hydroquinone. Quinone + Succinate <=> Hydroquinone + Fumarate (R02164, EC 1.3.5.1). Catalysed by succinate dehydrogenase flavoprotein subunit: sdhA (AFK62_06130); succinate dehydrogenase iron-sulfur subunit: sdhB (AFK62_06135); succinate dehydrogenase cytochrome b subunit: sdhC (AFK62_06120); succinate dehydrogenase membrane anchor subunit: sdhD (AFK62_06125); succinate dehydrogenase flavoprotein subunit: AFK62_17565; succinate dehydrogenase iron-sulfur subunit: AFK62_17570; succinate dehydrogenase subunit C: AFK62_17575; succinate dehydrogenase subunit D: AFK62_17580.
Ubiquinone + NADH + H+ => Ubiquinol + NAD+. Ubiquinone + NADH + H+ + 4 H+ <=> Ubiquinol + NAD+ + 4 H+ (R11945, EC 7.1.1.2). Catalysed by NADH-quinone oxidoreductase subunit B: AFK62_13420; NADH-quinone oxidoreductase subunit E: AFK62_13410; NADH-quinone oxidoreductase subunit F: AFK62_13405; NADH-quinone oxidoreductase subunit G: AFK62_13400; NADH-quinone oxidoreductase subunit H: AFK62_13395; NADH-quinone oxidoreductase subunit I: AFK62_13390; NADH-quinone oxidoreductase subunit J: AFK62_13385; NADH-quinone oxidoreductase subunit K: AFK62_13380; NADH-quinone oxidoreductase subunit L: AFK62_13375; NADH-quinone oxidoreductase subunit M: AFK62_13370; NADH-quinone oxidoreductase subunit N: AFK62_13365; NADH-quinone oxidoreductase subunit C/D: AFK62_13415.

Other genes on the map
AFK62_13425: NADH:ubiquinone oxidoreductase subunit
AFK62_07900: NADH dehydrogenase [K03885; EC 1.6.5.9]
AFK62_05070: protoheme IX farnesyltransferase [K02257; EC 2.5.1.141]
AFK62_05075: cytochrome o ubiquinol oxidase subunit IV [K02300]
AFK62_05080: cytochrome o ubiquinol oxidase subunit III [K02299]
AFK62_05085: cytochrome o ubiquinol oxidase subunit I [K02298; EC 7.1.1.3]
AFK62_05090: cytochrome o ubiquinol oxidase subunit II [K02297; EC 7.1.1.3]
AFK62_04725: cytochrome
ubiquinol: oxidase subunit I [K00425; EC 7.1.1.7]
AFK62_06160: cytochrome d terminal oxidase subunit 1 [K00425; EC 7.1.1.7]
AFK62_09245: cytochrome
AFK62_04720: cytochrome
oxidase: subunit II [K00426; EC 7.1.1.7]
AFK62_06165: cytochrome d ubiquinol oxidase subunit 2 [K00426; EC 7.1.1.7]
AFK62_09240: ubiquinol oxidase subunit II [K00426; EC 7.1.1.7]
AFK62_00040: ATP F0F1 synthase subunit alpha [K02111; EC 7.1.2.2, 7.2.2.1]
AFK62_00050: ATP synthase F0F1 subunit beta [K02112; EC 7.1.2.2, 7.2.2.1]
AFK62_00045: ATP F0F1 synthase subunit gamma [K02115]
AFK62_00035: ATP F0F1 synthase subunit delta [K02113]
atpC (AFK62_00055): ATP synthase F0F1 subunit epsilon [K02114]
AFK62_00020: ATP synthase F0F1 subunit
AFK62_00030: ATP F0F1 synthase subunit
AFK62_00025: ATP F0F1 synthase subunit

Modules complete in this genome
Fumarate reductase, prokaryotes (M00150)
NADH:quinone oxidoreductase, prokaryotes (M00144)
Succinate dehydrogenase, prokaryotes (M00149)
Cytochrome o ubiquinol oxidase (M00417)
F-type ATPase, prokaryotes and chloroplasts (M00157)
